AGORA2 Polynesia massiliensis MS3: Plant polysaccharide degradation
Organism: Polynesia massiliensis MS3
6 reactions and 31 genes.
Reactions are grouped by the subsystem they have in other AGORA2 strains.

- Arabinotriose + 2 H2O => 3 L-arabinose in the extracellular. arabinotriose arabinosidase (EC 3.2.1.55), encoded by Polynesia_massiliensis_MS3.RAST.CDS.7471 or Polynesia_massiliensis_MS3.RAST.CDS.5323 or Polynesia_massiliensis_MS3.RAST.CDS.6584 or Polynesia_massiliensis_MS3.RAST.CDS.2853 or Polynesia_massiliensis_MS3.RAST.CDS.931 or Polynesia_massiliensis_MS3.RAST.CDS.3569 or Polynesia_massiliensis_MS3.RAST.CDS.7469 or Polynesia_massiliensis_MS3.RAST.CDS.3876 or Polynesia_massiliensis_MS3.RAST.CDS.2846 or Polynesia_massiliensis_MS3.RAST.CDS.3442 or Polynesia_massiliensis_MS3.RAST.CDS.6482 or Polynesia_massiliensis_MS3.RAST.CDS.3377 or Polynesia_massiliensis_MS3.RAST.CDS.6173 or Polynesia_massiliensis_MS3.RAST.CDS.3441. MetaNetX MNXR80461.
- H2O + Stachyose <=> D-Galactose + Raffinose in the cytoplasm. a-galactosidase (stachyose) (EC 3.2.1.22), encoded by Polynesia_massiliensis_MS3.RAST.CDS.638 or Polynesia_massiliensis_MS3.RAST.CDS.6766 or Polynesia_massiliensis_MS3.RAST.CDS.1146 or Polynesia_massiliensis_MS3.RAST.CDS.5117 or Polynesia_massiliensis_MS3.RAST.CDS.5855 or Polynesia_massiliensis_MS3.RAST.CDS.6792 or Polynesia_massiliensis_MS3.RAST.CDS.7459 or Polynesia_massiliensis_MS3.RAST.CDS.2189 or Polynesia_massiliensis_MS3.RAST.CDS.1038 or Polynesia_massiliensis_MS3.RAST.CDS.3280 or Polynesia_massiliensis_MS3.RAST.CDS.2008. MetaNetX MNXR35877.
- H2O + Raffinose => D-Galactose + Sucrose in the cytoplasm. Raffinose galactohydrolase (EC 3.2.1.22), encoded by Polynesia_massiliensis_MS3.RAST.CDS.2008 or Polynesia_massiliensis_MS3.RAST.CDS.3280 or Polynesia_massiliensis_MS3.RAST.CDS.1038 or Polynesia_massiliensis_MS3.RAST.CDS.2189 or Polynesia_massiliensis_MS3.RAST.CDS.5855 or Polynesia_massiliensis_MS3.RAST.CDS.6792 or Polynesia_massiliensis_MS3.RAST.CDS.5117 or Polynesia_massiliensis_MS3.RAST.CDS.7459 or Polynesia_massiliensis_MS3.RAST.CDS.1146 or Polynesia_massiliensis_MS3.RAST.CDS.638 or Polynesia_massiliensis_MS3.RAST.CDS.6766. MetaNetX MNXR32322.
- H2O + Sucrose => D-Fructose + D-glucose in the cytoplasm. sucrose hydrolyzing enzyme (EC 3.2.1.26), encoded by Polynesia_massiliensis_MS3.RAST.CDS.3061 or Polynesia_massiliensis_MS3.RAST.CDS.3012. MetaNetX MNXR93687.
- H2O + Raffinose => D-Fructose + Melibiose in the cytoplasm. raffinose hydrolyzing enzyme (EC 3.2.1.26), encoded by Polynesia_massiliensis_MS3.RAST.CDS.4734 or Polynesia_massiliensis_MS3.RAST.CDS.3798 or Polynesia_massiliensis_MS3.RAST.CDS.2720 or Polynesia_massiliensis_MS3.RAST.CDS.595. MetaNetX MNXR84097.
- H2O + Melibiose => D-Galactose + D-glucose in the cytoplasm. a-galactosidase (melibiose) (EC 3.2.1.22), encoded by Polynesia_massiliensis_MS3.RAST.CDS.3280 or Polynesia_massiliensis_MS3.RAST.CDS.2008 or Polynesia_massiliensis_MS3.RAST.CDS.1038 or Polynesia_massiliensis_MS3.RAST.CDS.2189 or Polynesia_massiliensis_MS3.RAST.CDS.7459 or Polynesia_massiliensis_MS3.RAST.CDS.5117 or Polynesia_massiliensis_MS3.RAST.CDS.6792 or Polynesia_massiliensis_MS3.RAST.CDS.5855 or Polynesia_massiliensis_MS3.RAST.CDS.638 or Polynesia_massiliensis_MS3.RAST.CDS.6766 or Polynesia_massiliensis_MS3.RAST.CDS.1146. MetaNetX MNXR93706.

Genes: Polynesia_massiliensis_MS3.RAST.CDS.7471, Polynesia_massiliensis_MS3.RAST.CDS.5323, Polynesia_massiliensis_MS3.RAST.CDS.6584, Polynesia_massiliensis_MS3.RAST.CDS.2853, Polynesia_massiliensis_MS3.RAST.CDS.931, Polynesia_massiliensis_MS3.RAST.CDS.3569, Polynesia_massiliensis_MS3.RAST.CDS.7469, Polynesia_massiliensis_MS3.RAST.CDS.3876, Polynesia_massiliensis_MS3.RAST.CDS.2846, Polynesia_massiliensis_MS3.RAST.CDS.3442, Polynesia_massiliensis_MS3.RAST.CDS.6482, Polynesia_massiliensis_MS3.RAST.CDS.3377, Polynesia_massiliensis_MS3.RAST.CDS.6173, Polynesia_massiliensis_MS3.RAST.CDS.3441, Polynesia_massiliensis_MS3.RAST.CDS.3280, Polynesia_massiliensis_MS3.RAST.CDS.2008, Polynesia_massiliensis_MS3.RAST.CDS.1038, Polynesia_massiliensis_MS3.RAST.CDS.2189, Polynesia_massiliensis_MS3.RAST.CDS.7459, Polynesia_massiliensis_MS3.RAST.CDS.5117, Polynesia_massiliensis_MS3.RAST.CDS.6792, Polynesia_massiliensis_MS3.RAST.CDS.5855, Polynesia_massiliensis_MS3.RAST.CDS.638, Polynesia_massiliensis_MS3.RAST.CDS.6766, Polynesia_massiliensis_MS3.RAST.CDS.1146, Polynesia_massiliensis_MS3.RAST.CDS.4734, Polynesia_massiliensis_MS3.RAST.CDS.3798, Polynesia_massiliensis_MS3.RAST.CDS.2720, Polynesia_massiliensis_MS3.RAST.CDS.595, Polynesia_massiliensis_MS3.RAST.CDS.3061, Polynesia_massiliensis_MS3.RAST.CDS.3012